Transport, Outer Membrane Porin in Cellulophaga tyrosinoxydans DSM 21164
Subsystem of EMBL GEMs Cellulophaga tyrosinoxydans DSM 21164, a genome-scale metabolic model of Cellulophaga tyrosinoxydans DSM 21164. It holds 61 reactions and 3 genes.
The model file names no subsystems; reactions are grouped by the subsystem or pathway that their identifiers have in BiGG, VMH, KEGG or MetaCyc, so a group may be only a fragment of its pathway.

- Acetate [extracellular space] ⇌ Acetate [periplasm]. Acetate transport via diffusion (extracellular to periplasm), encoded by WP_084060291.1.
- D-Alanyl-D-alanine [extracellular space] ⇌ D-Alanyl-D-alanine [periplasm]. D-alanyl-D-alanine (DalaDala) transport via diffusion (extracellular to periplasm), no gene assigned.
- L-Asparagine [extracellular space] ⇌ L-Asparagine [periplasm]. L-asparagine transport via diffusion (extracellular to periplasm), no gene assigned.
- Arsenite [extracellular space] ⇌ Arsenite [periplasm]. Arsenite transport via diffusion (extracellular to periplasm), no gene assigned.
- Butyrate (n-C4:0) [extracellular space] ⇌ Butyrate (n-C4:0) [periplasm]. Butyrate transport via diffusion (extracellular to periplasm), encoded by WP_084060291.1.
- Calcium [extracellular space] ⇌ Calcium [periplasm]. Calcium (Ca+2) transport via diffusion (extracellular to periplasm) (EC 3.6.3.8), encoded by WP_084060291.1.
- Cadmium [extracellular space] ⇌ Cadmium [periplasm]. Cadmium (Cd+2) transport via diffusion (extracellular to periplasm), encoded by WP_084060291.1.
- Cys-Gly [extracellular space] ⇌ Cys-Gly [periplasm]. L-Cysteinylglycine transport via diffusion (extracellular to periplasm), no gene assigned.
- Citrate [extracellular space] ⇌ Citrate [periplasm]. Citrate transport via diffusion (extracellular to periplasm), no gene assigned.
- Chloride [extracellular space] ⇌ Chloride [periplasm]. Chloride (Cl-1) transport via diffusion (extracellular to periplasm), encoded by WP_084060291.1.
- CO2 [extracellular space] ⇌ CO2 [periplasm]. CO2 transport via diffusion (extracellular to periplasm), encoded by WP_084060291.1.
- Co2+ [extracellular space] ⇌ Co2+ [periplasm]. Cobalt (Co+2) transport via diffusion (extracellular to periplasm), encoded by WP_084060291.1.
- Cu2+ [extracellular space] ⇌ Cu2+ [periplasm]. Copper (Cu+2) transport via diffusion (extracellular to periplasm), encoded by WP_084060291.1.
- L-Cysteine [extracellular space] ⇌ L-Cysteine [periplasm]. L-cysteine transport via diffusion (extracellular to periplasm), no gene assigned.
- Ethanol [extracellular space] ⇌ Ethanol [periplasm]. Ethanol transport via diffusion (extracellular to periplasm), encoded by WP_084060291.1.
- Fe2+ [extracellular space] ⇌ Fe2+ [periplasm]. Iron (II) transport via diffusion (extracellular to periplasm), encoded by WP_084060291.1.
- Fe3+ [extracellular space] ⇌ Fe3+ [periplasm]. Iron (III) transport via diffusion (extracellular to periplasm), encoded by WP_084060291.1.
- Formate [extracellular space] ⇌ Formate [periplasm]. Formate transport via diffusion (extracellular to periplasm), encoded by WP_084060291.1.
- Sn-Glycero-3-phosphoethanolamine [extracellular space] ⇌ Sn-Glycero-3-phosphoethanolamine [periplasm]. Glycero-3-phosphoethanolamine transport via diffusion (extracellular to periplasm), no gene assigned.
- Glycerophosphoglycerol [extracellular space] ⇌ Glycerophosphoglycerol [periplasm]. Glycerophoglycerol transport via diffusion (extracellular to periplasm), no gene assigned.
- D-Galactose [extracellular space] ⇌ D-Galactose [periplasm]. D-galactose transport via diffusion (extracellular to periplasm), no gene assigned.
- D-Galacturonate [extracellular space] ⇌ D-Galacturonate [periplasm]. D-galacturonate transport via diffusion (extracellular to periplasm), encoded by WP_084060291.1.
- D-Glucuronate [extracellular space] ⇌ D-Glucuronate [periplasm]. D-glucuronat transport via diffusion (extracellular to periplasm), encoded by WP_084060291.1.
- L-Glutamine [extracellular space] ⇌ L-Glutamine [periplasm]. L-glutamine transport via diffusion (extracellular to periplasm), no gene assigned.
- Glycerol 3-phosphate [extracellular space] ⇌ Glycerol 3-phosphate [periplasm]. Glycerol-3-phosphate transport via diffusion (extracellular to periplasm), no gene assigned.
- Glycerol [extracellular space] ⇌ Glycerol [periplasm]. Glycerol transport via diffusion (extracellular to periplasm), encoded by WP_084060291.1.
- Reduced glutathione [extracellular space] ⇌ Reduced glutathione [periplasm]. Glutathione transport via diffusion (extracellular to periplasm), no gene assigned.
- H2O [extracellular space] ⇌ H2O [periplasm]. H2O transport via diffusion (extracellular to periplasm), encoded by WP_084060291.1 or WP_084061314.1 or WP_084061695.1 (can also be spontaneous).
- Hydrogen sulfide [extracellular space] ⇌ Hydrogen sulfide [periplasm]. H2s transport via diffusion (extracellular to periplasm), no gene assigned.
- H2 [extracellular space] ⇌ H2 [periplasm]. Hydrogen transport via diffusion (extracellular to periplasm), encoded by WP_084060291.1.
- H+ [extracellular space] ⇌ H+ [periplasm]. Proton transport via diffusion (extracellular to periplasm), encoded by WP_084060291.1.
- Hypoxanthine [extracellular space] ⇌ Hypoxanthine [periplasm]. Hypoxanthine transport via diffusion (extracellular to periplasm), encoded by WP_084060291.1.
- L-Isoleucine [extracellular space] ⇌ L-Isoleucine [periplasm]. L-isoleucine transport via diffusion (extracellular to periplasm), encoded by WP_084060291.1.
- Myo-Inositol [extracellular space] ⇌ Myo-Inositol [periplasm]. Inositol transport via diffusion (extracellular to periplasm), no gene assigned.
- Potassium [extracellular space] ⇌ Potassium [periplasm]. Potassium transport via diffusion (extracellular to periplasm), encoded by WP_084060291.1.
- L-alanine-D-glutamate [extracellular space] ⇌ L-alanine-D-glutamate [periplasm]. L-alanyl-D-glutamate transport via diffusion (extracellular to periplasm), no gene assigned.
- L-alanine-L-glutamate [extracellular space] ⇌ L-alanine-L-glutamate [periplasm]. L-alanyl-L-glutamate transport via diffusion (extracellular to periplasm), no gene assigned.
- L-Leucine [extracellular space] ⇌ L-Leucine [periplasm]. L-leucine transport via diffusion (extracellular to periplasm), encoded by WP_084060291.1.
- L-Lysine [extracellular space] ⇌ L-Lysine [periplasm]. L-lysine transport via diffusion (extracellular to periplasm), encoded by WP_084060291.1.
- Methanol [extracellular space] ⇌ Methanol [periplasm]. Methanol transport via diffusion (extracellular to periplasm), encoded by WP_084060291.1.
- Magnesium [extracellular space] ⇌ Magnesium [periplasm]. Magnesium (Mg+2) transport via diffusion (extracellular to periplasm), encoded by WP_084060291.1.
- Mn2+ [extracellular space] ⇌ Mn2+ [periplasm]. Manganese (Mn+2) transport via diffusion (extracellular to periplasm), encoded by WP_084060291.1.
- Sodium [extracellular space] ⇌ Sodium [periplasm]. Sodium transport via diffusion (extracellular to periplasm), encoded by WP_084060291.1.
- Ammonium [extracellular space] ⇌ Ammonium [periplasm]. Ammonia transport via diffusion (extracellular to periplasm), encoded by WP_084060291.1 (can also be spontaneous).
- Nickel [extracellular space] ⇌ Nickel [periplasm]. Nickel transport via diffusion (extracellular to periplasm), encoded by WP_084060291.1.
- Nitrite [extracellular space] ⇌ Nitrite [periplasm]. Nitrite transport via diffusion (extracellular to periplasm), encoded by WP_084060291.1.
- Nitrate [extracellular space] ⇌ Nitrate [periplasm]. Nitrate transport via diffusion (extracellular to periplasm), encoded by WP_084060291.1.
- Phosphate [extracellular space] ⇌ Phosphate [periplasm]. Phosphate transport via diffusion (extracellular to periplasm), encoded by WP_084060291.1.
- Propionate (n-C3:0) [extracellular space] ⇌ Propionate (n-C3:0) [periplasm]. Propionate transport via diffusion, encoded by WP_084060291.1.
- L-Prolinylglycine [extracellular space] ⇌ L-Prolinylglycine [periplasm]. L-Prolinylglycine transport via diffusion (extracellular to periplasm), no gene assigned.
- Pyruvate [extracellular space] ⇌ Pyruvate [periplasm]. Pyruvate transport via diffusion (extracellular to periplasm), encoded by WP_084060291.1.
- L-Rhamnose [extracellular space] ⇌ L-Rhamnose [periplasm]. L-rhamnose transport via diffusion (extracellular to periplasm), no gene assigned.
- Sulfite [extracellular space] ⇌ Sulfite [periplasm]. Sulfite transport via diffusion (extracellular to periplasm), encoded by WP_084060291.1.
- Sulfate [extracellular space] ⇌ Sulfate [periplasm]. Sulfate transport via diffusion (extracellular to periplasm), encoded by WP_084060291.1.
- Succinate [extracellular space] ⇌ Succinate [periplasm]. Succinate transport via diffusion (extracellular to periplasm), no gene assigned.
- D-tartrate [extracellular space] ⇌ D-tartrate [periplasm]. D-tartrate transport via diffusion (extracellular to periplasm), no gene assigned.
- Trehalose [extracellular space] ⇌ Trehalose [periplasm]. Trehalose transport via diffusion (extracellular to periplasm), no gene assigned.
- Thiosulfate [extracellular space] ⇌ Thiosulfate [periplasm]. Thiosulfate transport via diffusion (extracellular to periplasm), encoded by WP_084060291.1.
- L-Valine [extracellular space] ⇌ L-Valine [periplasm]. L-valine transport via diffusion (extracellular to periplasm), encoded by WP_084060291.1.
- D-Xylose [extracellular space] ⇌ D-Xylose [periplasm]. D-xylose transport via diffusion (extracellular to periplasm), no gene assigned.
- Zinc [extracellular space] ⇌ Zinc [periplasm]. Zinc (Zn+2) transport via diffusion (extracellular to periplasm), encoded by WP_084060291.1.

Genes: WP_084060291.1, WP_084061314.1, WP_084061695.1